Vibrio sp. B1ASS3

Carbohydrate-active enzymes of this genome, by CAZy family (locus or protein name [GenBank protein]).
Taxonomy ID: 2751176
Lineage: cellular organisms; Bacteria; Pseudomonadati; Pseudomonadota; Gammaproteobacteria; Vibrionales; Vibrionaceae; Vibrio; unclassified Vibrio
Glycoside Hydrolases (GH) in 69 proteins; GlycosylTransferases (GT) in 39 proteins; Polysaccharide Lyases (PL) in 7 proteins; Carbohydrate Esterases (CE) in 3 proteins; Auxiliary Activitys (AA) in 2 proteins; Carbohydrate-Binding Modules (CBM) in 25 proteins

GH1 (3): ACOMICROBIO_ LOCUS 1610 [CAE6915777.1]; ACOMICROBIO_ LOCUS 5056 [CAE6968155.1]; ACOMICROBIO_ LOCUS 3889 [CAE6943320.1]
GH2 (3): ACOMICROBIO_ LOCUS 889 [CAE6897406.1]; ACOMICROBIO_ LOCUS 4028 [CAE6947148.1]; ACOMICROBIO_ LOCUS 570 [CAE6890048.1]
GH3 (2): ACOMICROBIO_ LOCUS 2055 [CAE6926510.1]; ACOMICROBIO_ LOCUS 4375 [CAE6955786.1]
GH4 (2): ACOMICROBIO_ LOCUS 676 [CAE6892596.1]; ACOMICROBIO_ LOCUS 352 [CAE6885054.1]
GH8 (1): ACOMICROBIO_ LOCUS 1851 [CAE6921931.1]
GH9 (1): ACOMICROBIO_ LOCUS 496 [CAE6888536.1]
GH13 (8): ACOMICROBIO_ LOCUS 4381 [CAE6955871.1]; ACOMICROBIO_ LOCUS 4925 [CAE6966547.1]; ACOMICROBIO_ LOCUS 4961 [CAE6966952.1]; ACOMICROBIO_ LOCUS 4676 [CAE6962233.1]; ACOMICROBIO_ LOCUS 1924 [CAE6923656.1]; ACOMICROBIO_ LOCUS 4877 [CAE6965668.1]; ACOMICROBIO_ LOCUS 4900 [CAE6966060.1]; ACOMICROBIO_ LOCUS 29 [CAE6877848.1]
GH18 (1): ACOMICROBIO_ LOCUS 4627 [CAE6961322.1]
GH18+CBM5 (1): ACOMICROBIO_ LOCUS 5063 [CAE6968251.1]
GH18+CBM73 (1): ACOMICROBIO_ LOCUS 4364 [CAE6955563.1]
GH20 (3): ACOMICROBIO_ LOCUS 4141 [CAE6949987.1]; ACOMICROBIO_ LOCUS 1890 [CAE6922880.1]; ACOMICROBIO_ LOCUS 494 [CAE6888496.1]
GH23 (7): ACOMICROBIO_ LOCUS 3943 [CAE6944845.1]; ACOMICROBIO_ LOCUS 2046 [CAE6926340.1]; ACOMICROBIO_ LOCUS 1956 [CAE6924428.1]; ACOMICROBIO_ LOCUS 1581 [CAE6915217.1]; ACOMICROBIO_ LOCUS 2051 [CAE6926402.1]; ACOMICROBIO_ LOCUS 581 [CAE6890260.1]; ACOMICROBIO_ LOCUS 359 [CAE6885194.1]
GH23+CBM50+CBM50+CBM50 (1): ACOMICROBIO_ LOCUS 652 [CAE6891882.1]
GH32 (5): ACOMICROBIO_ LOCUS 3919 [CAE6944233.1]; ACOMICROBIO_ LOCUS 2018 [CAE6925782.1]; ACOMICROBIO_ LOCUS 4962 [CAE6966959.1]; ACOMICROBIO_ LOCUS 1403 [CAE6911022.1]; ACOMICROBIO_ LOCUS 4008 [CAE6946503.1]
GH36 (3): ACOMICROBIO_ LOCUS 1014 [CAE6900454.1]; ACOMICROBIO_ LOCUS 891 [CAE6897447.1]; ACOMICROBIO_ LOCUS 1513 [CAE6913530.1]
GH38 (2): ACOMICROBIO_ LOCUS 4153 [CAE6950307.1]; ACOMICROBIO_ LOCUS 1312 [CAE6908833.1]
GH63 (4): ACOMICROBIO_ LOCUS 3828 [CAE6941471.1]; ACOMICROBIO_ LOCUS 567 [CAE6889982.1]; ACOMICROBIO_LOCUS567 [CAE6889982.1]; ACOMICROBIO_LOCUS3828 [CAE6941471.1]
GH65 (1): ACOMICROBIO_ LOCUS 4964 [CAE6966996.1]
GH73 (1): ACOMICROBIO_ LOCUS 1870 [CAE6922459.1]
GH77 (1): ACOMICROBIO_ LOCUS 4903 [CAE6966096.1]
GH92 (5): ACOMICROBIO_ LOCUS 4838 [CAE6964931.1]; ACOMICROBIO_ LOCUS 4836 [CAE6964905.1]; ACOMICROBIO_ LOCUS 4834 [CAE6964879.1]; ACOMICROBIO_ LOCUS 4837 [CAE6964921.1]; ACOMICROBIO_ LOCUS 4835 [CAE6964892.1]
GH94 (1): ACOMICROBIO_ LOCUS 493 [CAE6888485.1]
GH102 (1): ACOMICROBIO_ LOCUS 596 [CAE6890627.1]
GH103 (1): ACOMICROBIO_ LOCUS 1797 [CAE6920733.1]
GHnc (5): ACOMICROBIO_ LOCUS 1776 [CAE6920237.1]; ACOMICROBIO_NCLOACGD_01903 [CAE6907371.1]; ACOMICROBIO_NCLOACGD_00704 [CAE6887660.1]; ACOMICROBIO_LOCUS1917 [CAE6923490.1]; ACOMICROBIO_NCLOACGD_01245 (MltG) [CAE6896724.1]
GT1 (3): ACOMICROBIO_ LOCUS 2269 [CAE6931119.1]; ACOMICROBIO_NCLOACGD_03379 [CAE6931101.1]; ACOMICROBIO_NCLOACGD_03265 [CAE6929180.1]
GT2 (10): ACOMICROBIO_ LOCUS 2277 [CAE6931287.1]; ACOMICROBIO_ LOCUS 4978 [CAE6967222.1]; ACOMICROBIO_ LOCUS 2280 (fragment) [CAE6931348.1]; ACOMICROBIO_ LOCUS 1785 [CAE6920445.1]; ACOMICROBIO_NCLOACGD_03396 (fragment) [CAE6931356.1]; ACOMICROBIO_NCLOACGD_02242 [CAE6912712.1]; ACOMICROBIO_ LOCUS 1294 [CAE6908417.1]; ACOMICROBIO_ LOCUS 1854 [CAE6921977.1]; ACOMICROBIO_ LOCUS 2308 [CAE6931895.1]; ACOMICROBIO_ LOCUS 928 [CAE6898251.1]
GT4 (9): ACOMICROBIO_ LOCUS 4706 [CAE6962805.1]; ACOMICROBIO_ LOCUS 2309 [CAE6931911.1]; ACOMICROBIO_ LOCUS 1287 [CAE6908293.1]; ACOMICROBIO_ LOCUS 1293 [CAE6908404.1]; ACOMICROBIO_ LOCUS 4705 [CAE6962767.1]; ACOMICROBIO_ LOCUS 2270 [CAE6931131.1]; ACOMICROBIO_ LOCUS 1286 [CAE6908283.1]; ACOMICROBIO_ LOCUS 1285 [CAE6908271.1]; ACOMICROBIO_ LOCUS 2279 [CAE6931319.1]
GT5 (1): ACOMICROBIO_ LOCUS 1655 [CAE6916965.1]
GT9 (2): ACOMICROBIO_ LOCUS 2293 [CAE6931618.1]; ACOMICROBIO_ LOCUS 2307 [CAE6931883.1]
GT19 (1): ACOMICROBIO_ LOCUS 645 [CAE6891730.1]
GT25 (1): ACOMICROBIO_ LOCUS 2304 [CAE6931849.1]
GT28 (1): ACOMICROBIO_ LOCUS 2117 [CAE6927922.1]
GT30 (1): ACOMICROBIO_ LOCUS 2294 [CAE6931632.1]
GT35 (1): ACOMICROBIO_ LOCUS 4904 [CAE6966106.1]
GT51 (3): ACOMICROBIO_ LOCUS 4901 [CAE6966072.1]; ACOMICROBIO_ LOCUS 259 [CAE6882832.1]; ACOMICROBIO_ LOCUS 484 [CAE6888311.1]
GT119 (3): ACOMICROBIO_LOCUS2118 [CAE6927944.1]; ACOMICROBIO_LOCUS1916 [CAE6923474.1]; ACOMICROBIO_LOCUS5093 [CAE6968693.1]
GT121 (1): ACOMICROBIO_LOCUS1288 [CAE6908319.1]
GT132 (1): ACOMICROBIO_NCLOACGD_03394 [CAE6931330.1]
GTnc (1): ACOMICROBIO_ LOCUS 1289 [CAE6908337.1]
PL6 (1): ACOMICROBIO_ LOCUS 1586 [CAE6915297.1]
PL7 (2): ACOMICROBIO_ LOCUS 1573 [CAE6915098.1]; ACOMICROBIO_ LOCUS 869 [CAE6897075.1]
PL17 (2): ACOMICROBIO_NCLOACGD_02363 [CAE6914652.1]; ACOMICROBIO_ LOCUS 1561 [CAE6914673.1]
PL38 (1): ACOMICROBIO_ LOCUS 1583 [CAE6915246.1]
CE4+CBM12+CBM12 (1): ACOMICROBIO_ LOCUS 348 [CAE6884989.1]
CE9 (1): ACOMICROBIO_ LOCUS 1834 [CAE6921527.1]
CE11 (1): ACOMICROBIO_ LOCUS 2112 [CAE6927831.1]
AA10+CBM5 (2): ACOMICROBIO_NCLOACGD_02031 [CAE6909301.1]; ACOMICROBIO_NCLOACGD_03767 [CAE6941079.1]
CBM5 (2): ACOMICROBIO_NCLOACGD_05590 [CAE6967185.1]; ACOMICROBIO_ LOCUS 4730 [CAE6963171.1]
CBM5+CBM5 (1): ACOMICROBIO_ LOCUS 1317 (fragment) [CAE6908997.1]
CBM5+CBM73 (1): ACOMICROBIO_ LOCUS 1183 [CAE6905875.1]
CBM5+CBM73+GH18 (1): ACOMICROBIO_ LOCUS 622 [CAE6891141.1]
CBM5+GH18+CBM5 (1): ACOMICROBIO_ LOCUS 4470 [CAE6958139.1]
CBM5+GH19 (1): ACOMICROBIO_ LOCUS 1989 [CAE6925254.1]
CBM16+PL7 (1): ACOMICROBIO_ LOCUS 1562 [CAE6914695.1]
CBM34+GH13 (1): ACOMICROBIO_ LOCUS 829 [CAE6896220.1]
CBM41+CBM48+GH13 (1): ACOMICROBIO_ LOCUS 4923 [CAE6966516.1]
CBM48+GH13 (2): ACOMICROBIO_ LOCUS 4928 [CAE6966587.1]; ACOMICROBIO_ LOCUS 4902 [CAE6966082.1]
CBM50 (2): ACOMICROBIO_ LOCUS 2467 [CAE6935678.1]; ACOMICROBIO_ LOCUS 412 [CAE6886432.1]
CBM50+CBM50+CBM50 (1): ACOMICROBIO_ LOCUS 205 [CAE6881640.1]
CBM69 (1): ACOMICROBIO_ LOCUS 4926 [CAE6966555.1]